Organism: Rhizobium altiplani. Proteins placed by automatic annotation (unreviewed entries).

Sub-pathway: D-alanine from L-alanine
Step 1 of 1: alanine racemase (EC 5.1.1.1). Genes: AS026_02560 (A0A109JS77), AS026_34270 (A0A109JWK9)
  L-alanine = D-alanine [RHEA:20249]

Pathway: D-alanine biosynthesis (amino-acid biosynthesis) in Rhizobium altiplani.
